Protein lipoylation via endogenous pathway in Serinicoccus hydrothermalis

Class: Protein modification. Proteins placed by automatic annotation (unreviewed entries).

Sub-pathway: protein N(6)-(lipoyl)lysine from octanoyl-[acyl-carrier-protein]
Step 1 of 2: lipoyl(octanoyl) transferase (EC 2.3.1.181). Genes: lipB (SGUI_0848, A0A1B1NA10)
  octanoyl-[ACP] + L-lysyl-[protein] = N(6)-octanoyl-L-lysyl-[protein] + holo-[ACP] + H(+) [RHEA:17665]
Step 2 of 2: lipoyl synthase (EC 2.8.1.8). Genes: lipA (SGUI_0851, A0A1B1N9Y7)
  [[Fe-S] cluster scaffold protein carrying a second [4Fe-4S](2+) cluster] + N(6)-octanoyl-L-lysyl-[protein] + 2 oxidized [2Fe-2S]-[ferredoxin] + 2 S-adenosyl-L-methionine + 4 H(+) = [[Fe-S] cluster scaffold protein] + N(6)-[(R)-dihydrolipoyl]-L-lysyl-[protein] + 4 Fe(3+) + 2 hydrogen sulfide + 2 5'-deoxyadenosine + 2 L-methionine + 2 reduced [2Fe-2S]-[ferredoxin] [RHEA:16585]
